A KEGG organism pathway
Organism: Tannerella serpentiformis (Prokaryotes > Bacteria > Bacteroidota > Tannerella)
Derived from the reference map by orthology, which does not show that the pathway is active here.
Only part of this genome's gene assignments is listed here.

[Reactions]
* 2-Oxoadipate => Glutaryl-CoA. 2-Oxoadipate + CoA + NAD+ <=> Glutaryl-CoA + CO2 + NADH + H+ (R01933, EC 1.2.1.-). Catalysed by dihydrolipoyl dehydrogenase: lpdA (BCB71_05490).

This pathway is Tryptophan metabolism - Tannerella serpentiformis.
KEGG pathway toh00380
Class: Metabolism > Amino acid metabolism
